Organism: Aneurinibacillus migulanus. Proteins placed by automatic annotation (unreviewed entries).

Member. Genes: AF333_25305 (A0A0D1XIT6)
  (3R)-3-hydroxybutanoyl-CoA + [(3R)-hydroxybutanoate](n) = [(3R)-hydroxybutanoate](n+1) + CoA [RHEA:15405]
Other members. Genes: AF333_25295 (A0A0D1W1B2)

Pathway: poly-(R)-3-hydroxybutanoate biosynthesis (biopolymer metabolism) in Aneurinibacillus migulanus.
